# Benzoate degradation - Bosea sp. PAMC 26642
KEGG pathway bop00362
Organism: Bosea sp. PAMC 26642 (Prokaryotes > Bacteria > Alphaproteobacteria > Allobosea)
Derived from the reference map by orthology, which does not show that the pathway is active here.
Class: Metabolism > Xenobiotics biodegradation and metabolism

Catechol ortho-cleavage, catechol => 3-oxoadipate (module M00568, partly present)
1) Catechol => cis,cis-Muconate. Reaction R00817. No gene is listed for this step.
2) cis,cis-Muconate <=> (S)-5-Oxo-2,5-dihydrofuran-2-acetate (R06989, EC 5.5.1.1). Catalysed by muconate cycloisomerase: AXW83_04905.
3) (S)-5-Oxo-2,5-dihydrofuran-2-acetate <=> 2-Oxo-2,3-dihydrofuran-5-acetate. Reaction R06990. No gene is listed for this step.
4) 2-Oxo-2,3-dihydrofuran-5-acetate => 3-Oxoadipate. 2-Oxo-2,3-dihydrofuran-5-acetate + H2O <=> 3-Oxoadipate (R02991, EC 3.1.1.24). Catalysed by 3-oxoadipate enol-lactonase: AXW83_08270, AXW83_24065.

Further reactions
* 2-Hydroxycyclohexane-1-carbonyl-CoA => 2-Oxocyclohexane-1-carbonyl-CoA. 2-Hydroxycyclohexane-1-carbonyl-CoA + NAD+ <=> 2-Oxocyclohexane-1-carbonyl-CoA + NADH + H+ (R05582, EC 1.1.1.-). Catalysed by 2-hydroxycyclohexanecarboxyl-CoA dehydrogenase: AXW83_03005.
* Catechol => 2-Hydroxymuconate semialdehyde. Catechol + Oxygen <=> 2-Hydroxymuconate semialdehyde (R00816, EC 1.13.11.2). Catalysed by catechol 2,3-dioxygenase: AXW83_20205.
* 2-Hydroxy-2,4-pentadienoate => 4-Hydroxy-2-oxopentanoate. 2-Hydroxy-2,4-pentadienoate + H2O <=> 4-Hydroxy-2-oxopentanoate (R02601, EC 4.2.1.80). Catalysed by 2-keto-4-pentenoate hydratase: AXW83_03490.
* Benzene-1,2,4-triol => 3-Hydroxy-cis,cis-muconate. Benzene-1,2,4-triol + Oxygen <=> 3-Hydroxy-cis,cis-muconate (R04061, EC 1.13.11.37). Catalysed by hydroxyquinol 1,2-dioxygenase: AXW83_24115.
* 2-Maleylacetate => 3-Oxoadipate. 3-Oxoadipate + NAD+ <=> 2-Maleylacetate + NADH + H+ (R02988, EC 1.3.1.32). Catalysed by maleylacetate reductase: AXW83_15385.
* 2-Maleylacetate => 3-Oxoadipate. 3-Oxoadipate + NADP+ <=> 2-Maleylacetate + NADPH + H+ (R02989, EC 1.3.1.32). Catalysed by maleylacetate reductase: AXW83_15385.
* 3,4-Dihydroxybenzoate => 3-Carboxy-cis,cis-muconate. 3,4-Dihydroxybenzoate + Oxygen <=> 3-Carboxy-cis,cis-muconate (R01631, EC 1.13.11.3). Catalysed by protocatechuate 3,4-dioxygenase, alpha subunit: AXW83_08245; protocatechuate 3,4-dioxygenase, beta subunit: AXW83_08250.
* 3-Carboxy-cis,cis-muconate => 2-Carboxy-2,5-dihydro-5-oxofuran-2-acetate. 2-Carboxy-2,5-dihydro-5-oxofuran-2-acetate <=> 3-Carboxy-cis,cis-muconate (R03307, EC 5.5.1.2). Catalysed by 3-carboxy-cis,cis-muconate cycloisomerase: AXW83_08240.
* 2-Carboxy-2,5-dihydro-5-oxofuran-2-acetate <=> 2-Oxo-2,3-dihydrofuran-5-acetate. 2-Carboxy-2,5-dihydro-5-oxofuran-2-acetate <=> 2-Oxo-2,3-dihydrofuran-5-acetate + CO2 (R03470, EC 4.1.1.44). Catalysed by 4-carboxymuconolactone decarboxylase: AXW83_08265, AXW83_25645.
* Parapyruvate => Pyruvate. Parapyruvate <=> 2 Pyruvate (R00008, EC 4.1.3.17). Catalysed by 4-hydroxy-4-methyl-2-oxoglutarate aldolase: AXW83_08315, AXW83_03660, AXW83_22800.
* 3-Hydroxypimeloyl-CoA => 3-Oxopimeloyl-CoA. 3-Hydroxypimeloyl-CoA + NAD+ <=> 3-Oxopimeloyl-CoA + NADH + H+ (R05305, EC 1.1.1.35). Catalysed by 3-hydroxyacyl-CoA dehydrogenase / enoyl-CoA hydratase / 3-hydroxybutyryl-CoA epimerase: AXW83_00060; 3-hydroxyacyl-CoA dehydrogenase: AXW83_15290, AXW83_14365.
* Glutaryl-CoA => Crotonoyl-CoA. Glutaryl-CoA + Electron-transferring flavoprotein <=> Crotonoyl-CoA + Reduced electron-transferring flavoprotein + CO2 (R02488, EC 1.3.8.6). Catalysed by glutaryl-CoA dehydrogenase: AXW83_25155.
* Crotonoyl-CoA => (S)-3-Hydroxybutanoyl-CoA. (S)-3-Hydroxybutanoyl-CoA <=> Crotonoyl-CoA + H2O (R03026, EC 4.2.1.17). Catalysed by enoyl-CoA hydratase: AXW83_20510; 3-hydroxyacyl-CoA dehydrogenase / enoyl-CoA hydratase / 3-hydroxybutyryl-CoA epimerase: AXW83_00060.
* (S)-3-Hydroxybutanoyl-CoA => Acetoacetyl-CoA. (S)-3-Hydroxybutanoyl-CoA + NADP+ <=> Acetoacetyl-CoA + NADPH + H+ (R01976, EC 1.1.1.157). Catalysed by 3-hydroxybutyryl-CoA dehydrogenase: AXW83_17735.
* Acetoacetyl-CoA => Acetyl-CoA. 2 Acetyl-CoA <=> CoA + Acetoacetyl-CoA (R00238, EC 2.3.1.9). Catalysed by acetyl-CoA C-acetyltransferase: AXW83_00055, AXW83_15345, AXW83_14175, AXW83_14360, AXW83_16315.
* (1E)-4-Oxobut-1-ene-1,2,4-tricarboxylate => 4-Carboxy-4-hydroxy-2-oxoadipate. 4-Carboxy-4-hydroxy-2-oxoadipate <=> (1E)-4-Oxobut-1-ene-1,2,4-tricarboxylate + H2O (R04478, EC 4.2.1.83). Catalysed by 4-oxalomesaconate hydratase: AXW83_08320.
* 4-Carboxy-4-hydroxy-2-oxoadipate <=> Oxaloacetate + Pyruvate (R00350, EC 4.1.3.17). Catalysed by 4-hydroxy-4-methyl-2-oxoglutarate aldolase: AXW83_08315, AXW83_03660, AXW83_22800.
* (1E)-4-Oxobut-1-ene-1,2,4-tricarboxylate <=> (1E,3E)-4-Hydroxybuta-1,3-diene-1,2,4-tricarboxylate (R07839, EC 5.3.2.8). Catalysed by 4-oxalomesaconate tautomerase: AXW83_08325.
* 3-Sulfocatechol => 2-Hydroxymuconate. 3-Sulfocatechol + Oxygen + H2O <=> 2-Hydroxymuconate + Sulfite (R07795, EC 1.13.11.2). Catalysed by catechol 2,3-dioxygenase: AXW83_20205.
